DNA replication in Schistosoma mansoni

Class: Genetic information processing. Proteins placed by automatic annotation (unreviewed entries).

Member: ribonucleoside-diphosphate reductase (EC 1.17.4.1). Genes: G4VIG3
  a 2'-deoxyribonucleoside 5'-diphosphate + [thioredoxin]-disulfide + H2O = a ribonucleoside 5'-diphosphate + [thioredoxin]-dithiol [RHEA:23252]
